acyl carrier protein metabolism

Organism: Zea mays CML228
Source: MaizeGDB_E2P2_CML228 E2P2 pathway table (computationally predicted pathway/genome database)

Reactions in order:
1. all holo-acyl carrier proteins + H2O => 4'-phosphopantetheine + all apo-acyl carrier proteins + H+ (EC 3.1.4.14; 3.1.4.14-RXN)
   no enzyme is linked to this step in the database
   follows step 2
2. all apo-acyl carrier proteins + coenzyme A => adenosine 3',5'-bisphosphate + all holo-acyl carrier proteins + H+ (EC 2.7.8.7; HOLO-ACP-SYNTH-RXN)
   enzyme: holo-[acyl-carrier-protein] synthase, encoded by Zm00022ab000960, Zm00022ab079850, Zm00022ab198860, Zm00022ab431470

Genes (4): Zm00022ab000960, Zm00022ab079850, Zm00022ab198860, Zm00022ab431470

Identifier: PWY-6012
Synonyms: [acp] metabolism; ACP metabolism
Pathway class: Protein Modification
Evidence in the reference record: experimental

Summary (from the reference record of this pathway):
All polyketide synthases, fatty-acid synthases and non-ribosomal peptide synthases require post-translational modification of their constituent acyl-carrier-protein (ACP) domains to become catalytically active. The inactive apo-proteins are converted into their active holo-forms by transfer of the 4'-phosphopantetheine moiety of coenzyme A to the side chain hydroxy group of a conserved serine residue in each ACP domain. The human 4'-phosphopantetheinyl transferase enzyme can activate both the ACP domain of the human cytosolic multifunctional fatty acid synthase and that associated with human mitochondria as well as peptidyl-carrier and acyl-carrier proteins from prokaryotes [PMID 12815048]. In yeast, on the other hand, three different enzymes catalyze the activation of different ACP proteins. Removal of the 4-phosphopantetheinyl moiety from holo-ACP is carried out by EC 3.1.4.14, acyl carrier protein phosphodiesterase. The enzyme from E. coli has been characterized, and found not to be essential for growth. Its physiological role of is unknown [PMID 16107329].
